One subsystem of 16bestgem Saccharina japonica, a genome-scale metabolic model of Saccharina japonica: 6 reactions and 15 genes.

- L-aspartate 4-semialdehyde + phosphate + NADP+ <=> L-aspartyl-4-phosphate + NADPH + H+ in the cytosol. L-Aspartate-4-semialdehyde:NADP+ oxidoreductase (phosphorylating), encoded by SJ08677.
- L-aspartate + ATP => L-aspartyl-4-phosphate + ADP in the cytosol. ATP:L-aspartate 4-phosphotransferase, encoded by (SJ07327) or (SJ10093) or (SJ22223) or (SJ10729 and SJ07327) or (SJ20686 and SJ16019).
- meso-diaminopimelate + H+ => L-lysine + CO2 in the cytosol. meso-2,6-Diaminoheptanedioate carboxy-lyase, encoded by (SJ21359) or (SJ09103 and SJ00674).
- pyruvate + L-aspartate 4-semialdehyde => H+ + (2S,4S)-4-hydroxy-2,3,4,5-tetrahydrodipicolinate + H2O in the cytosol. L-Aspartate-4-semialdehyde hydro-lyase (adding pyruvate and, encoded by (SJ17256 and SJ17257) or (SJ21231) or (SJ18863) or (SJ17256).
- (2S,4S)-4-hydroxy-2,3,4,5-tetrahydrodipicolinate + NAD(P)H + H+ => (S)-2,3,4,5-tetrahydrodipicolinate + NAD(P)+ + H2O in the cytosol. RXN-14014, encoded by SJ17695.
- H+ + (S)-2,3,4,5-tetrahydrodipicolinate + H2O <=> L-α-amino-ε-keto-pimelate in the cytosol. rxn03012, no gene assigned.

Subsystem: L-lysine biosynthesis III